Peptidyl-diphthamide biosynthesis in Populus trichocarpa

Class: Protein modification. Proteins placed by automatic annotation (unreviewed entries).

Member: 2-(3-amino-3-carboxypropyl)histidine synthase (EC 2.5.1.108). Genes: A0A097PM96, POPTR_019G041300 (A0A2K1WPC5)
  L-histidyl-[translation elongation factor 2] + S-adenosyl-L-methionine = 2-[(3S)-amino-3-carboxypropyl]-L-histidyl-[translation elongation factor 2] + S-methyl-5'-thioadenosine + H(+) [RHEA:36783]
Member: diphthine methyl ester synthase (EC 2.1.1.314). Genes: POPTR_002G023700 (A0A2K2BCA3)
  2-[(3S)-amino-3-carboxypropyl]-L-histidyl-[translation elongation factor 2] + 4 S-adenosyl-L-methionine = diphthine methyl ester-[translation elongation factor 2] + 4 S-adenosyl-L-homocysteine + 3 H(+) [RHEA:42652]
Other members. Genes: POPTR_006G123700 (B9MTF7)
